A KEGG organism pathway
Organism: Microbacterium testaceum (Prokaryotes > Bacteria > Actinomycetota > Microbacterium)
Genes are placed on KEGG's reference pathway by orthology. The organism may not use every step.

Reaction sequence 1
(1) Pyruvate + Thiamin diphosphate => 2-(alpha-Hydroxyethyl)thiamine diphosphate. Pyruvate + Thiamin diphosphate <=> 2-(alpha-Hydroxyethyl)thiamine diphosphate + CO2 (R00014, EC 1.2.4.1). Catalysed by pyruvate dehydrogenase E1 component subunit alpha: MTES_0219; pyruvate dehydrogenase E1 component subunit beta: MTES_0220; pyruvate dehydrogenase E1 component: aceE (MTES_3435).
(2) 2-(alpha-Hydroxyethyl)thiamine diphosphate + Enzyme N6-(lipoyl)lysine <=> [Dihydrolipoyllysine-residue acetyltransferase] S-acetyldihydrolipoyllysine + Thiamin diphosphate (R03270, EC 1.2.4.1). Catalysed by pyruvate dehydrogenase E1 component subunit alpha: MTES_0219; pyruvate dehydrogenase E1 component subunit beta: MTES_0220; pyruvate dehydrogenase E1 component: aceE.
(3) [Dihydrolipoyllysine-residue acetyltransferase] S-acetyldihydrolipoyllysine => Acetyl-CoA + Enzyme N6-(dihydrolipoyl)lysine. Acetyl-CoA + Enzyme N6-(dihydrolipoyl)lysine <=> CoA + [Dihydrolipoyllysine-residue acetyltransferase] S-acetyldihydrolipoyllysine (R02569, EC 2.3.1.12). Catalysed by pyruvate dehydrogenase E2 component (dihydrolipoyllysine-residue acetyltransferase): MTES_0221, MTES_3457.
Alternative to steps 1-3: Pyruvate => Acetyl-CoA. Pyruvate + CoA + NAD+ <=> Acetyl-CoA + CO2 + NADH + H+ (R00209, EC 1.2.1.104). Catalysed by pyruvate dehydrogenase E1 component subunit alpha: MTES_0219; pyruvate dehydrogenase E1 component subunit beta: MTES_0220; pyruvate dehydrogenase E1 component: aceE; dihydrolipoyl dehydrogenase: MTES_0129, MTES_3458; pyruvate dehydrogenase E2 component (dihydrolipoyllysine-residue acetyltransferase): MTES_0221, MTES_3457.
(4) Enzyme N6-(dihydrolipoyl)lysine <=> Enzyme N6-(lipoyl)lysine. Enzyme N6-(dihydrolipoyl)lysine + NAD+ <=> Enzyme N6-(lipoyl)lysine + NADH + H+ (R07618, EC 1.8.1.4). Catalysed by dihydrolipoyl dehydrogenase: MTES_0129, MTES_3458.

Reaction sequence 2
(1) Octanoyl-[acp] => [Lipoyl-carrier protein E2]-N6-octanoyl-L-lysine. Octanoyl-[acp] + Lipoyl-carrier protein E2 <=> [Lipoyl-carrier protein E2]-N6-octanoyl-L-lysine + Acyl-carrier protein (R12427, EC 2.3.1.181). Catalysed by lipoyl(octanoyl) transferase: lipB (MTES_3253).
(2) [Lipoyl-carrier protein E2]-N6-octanoyl-L-lysine => Enzyme N6-(dihydrolipoyl)lysine. [Lipoyl-carrier protein E2]-N6-octanoyl-L-lysine + [Fe-S] cluster scaffold protein carrying a [4Fe-4S]2+ cluster + 2 S-Adenosyl-L-methionine + 2 Reduced [2Fe-2S] ferredoxin + 8 H+ <=> Enzyme N6-(dihydrolipoyl)lysine + [Fe-S] cluster scaffold protein + 2 Hydrogen sulfide + 4 Fe2+ + 2 L-Methionine + 2 5'-Deoxyadenosine + 2 Oxidized [2Fe-2S] ferredoxin (R12423, EC 2.8.1.8). Catalysed by lipoyl synthase: lipA (MTES_3252).
(3) From the substrate of step 1: Octanoyl-[acp] => [Glycine cleavage system H]-N6-octanoyl-L-lysine. Octanoyl-[acp] + Glycine cleavage system H <=> [Glycine cleavage system H]-N6-octanoyl-L-lysine + Acyl-carrier protein (R12428, EC 2.3.1.181). Catalysed by lipoyl(octanoyl) transferase: lipB.
(4) [Glycine cleavage system H]-N6-octanoyl-L-lysine => Dihydrolipoylprotein. [Glycine cleavage system H]-N6-octanoyl-L-lysine + [Fe-S] cluster scaffold protein carrying a [4Fe-4S]2+ cluster + 2 S-Adenosyl-L-methionine + 2 Reduced [2Fe-2S] ferredoxin + 8 H+ <=> Dihydrolipoylprotein + [Fe-S] cluster scaffold protein + 2 Hydrogen sulfide + 4 Fe2+ + 2 L-Methionine + 2 5'-Deoxyadenosine + 2 Oxidized [2Fe-2S] ferredoxin (R12424, EC 2.8.1.8). Catalysed by lipoyl synthase: lipA.

Reaction sequence 3
(1) Glycine + Lipoylprotein <=> [Protein]-S8-aminomethyldihydrolipoyllysine + CO2 (R03425, EC 1.4.4.2). Catalysed by glycine cleavage system P protein (glycine dehydrogenase): gcvP (MTES_3069).
(2) [Protein]-S8-aminomethyldihydrolipoyllysine + Tetrahydrofolate <=> Dihydrolipoylprotein + 5,10-Methylenetetrahydrofolate + Ammonia (R04125, EC 2.1.2.10). Catalysed by glycine cleavage system T protein (aminomethyltransferase): MTES_3067.
(3) Dihydrolipoylprotein <=> Lipoylprotein. Dihydrolipoylprotein + NAD+ <=> Lipoylprotein + NADH + H+ (R03815, EC 1.8.1.4). Catalysed by dihydrolipoyl dehydrogenase: MTES_0129, MTES_3458.
(4) From the substrate of step 2: Glycine + Tetrahydrofolate => Ammonia + 5,10-Methylenetetrahydrofolate. Glycine + Tetrahydrofolate + NAD+ <=> 5,10-Methylenetetrahydrofolate + Ammonia + CO2 + NADH + H+ (R01221, EC 1.4.1.27). Catalysed by glycine cleavage system P protein (glycine dehydrogenase): gcvP; dihydrolipoyl dehydrogenase: MTES_0129, MTES_3458; glycine cleavage system T protein (aminomethyltransferase): MTES_3067; glycine cleavage system H protein: gcvH (MTES_3068).

Further reactions
Links Enzyme N6-(dihydrolipoyl)lysine + 2-Methylpropanoyl-CoA and [Dihydrolipoyllysine-residue (2-methylpropanoyl)transferase] S-(2-methylpropanoyl)dihydrolipoyllysine. 2-Methylpropanoyl-CoA + Enzyme N6-(dihydrolipoyl)lysine <=> CoA + [Dihydrolipoyllysine-residue (2-methylpropanoyl)transferase] S-(2-methylpropanoyl)dihydrolipoyllysine (R02662, EC 2.3.1.168). Catalysed by 2-oxoisovalerate dehydrogenase E2 component (dihydrolipoyl transacylase): pdhC (MTES_1663), MTES_3612.
Links Enzyme N6-(dihydrolipoyl)lysine + (S)-2-Methylbutanoyl-CoA and [Dihydrolipoyllysine-residue (2-methylpropanoyl)transferase] S-(2-methylbutanoyl)dihydrolipoyllysine. (S)-2-Methylbutanoyl-CoA + Enzyme N6-(dihydrolipoyl)lysine <=> CoA + [Dihydrolipoyllysine-residue (2-methylpropanoyl)transferase] S-(2-methylbutanoyl)dihydrolipoyllysine (R03174, EC 2.3.1.168). Catalysed by 2-oxoisovalerate dehydrogenase E2 component (dihydrolipoyl transacylase): pdhC, MTES_3612.
Links Enzyme N6-(dihydrolipoyl)lysine + 3-Methylbutanoyl-CoA and [Dihydrolipoyllysine-residue (2-methylpropanoyl)transferase] S-(3-methylbutanoyl)dihydrolipoyllysine. 3-Methylbutanoyl-CoA + Enzyme N6-(dihydrolipoyl)lysine <=> CoA + [Dihydrolipoyllysine-residue (2-methylpropanoyl)transferase] S-(3-methylbutanoyl)dihydrolipoyllysine (R04097, EC 2.3.1.168). Catalysed by 2-oxoisovalerate dehydrogenase E2 component (dihydrolipoyl transacylase): pdhC, MTES_3612.
2-Oxoglutarate + Thiamin diphosphate => 3-Carboxy-1-hydroxypropyl-ThPP. 2-Oxoglutarate + Thiamin diphosphate <=> 3-Carboxy-1-hydroxypropyl-ThPP + CO2 (R00621, EC 1.2.4.2). Catalysed by multifunctional 2-oxoglutarate metabolism enzyme: kgd (MTES_0505).
3-Carboxy-1-hydroxypropyl-ThPP + Enzyme N6-(lipoyl)lysine <=> [Dihydrolipoyllysine-residue succinyltransferase] S-succinyldihydrolipoyllysine + Thiamin diphosphate (R03316, EC 1.2.4.2). Catalysed by multifunctional 2-oxoglutarate metabolism enzyme: kgd.
Links Thiamin diphosphate + 3-Methyl-2-oxobutanoic acid and 2-Methyl-1-hydroxypropyl-ThPP. 3-Methyl-2-oxobutanoic acid + Thiamin diphosphate <=> 2-Methyl-1-hydroxypropyl-ThPP + CO2 (R07599, EC 1.2.4.4). Catalysed by 2-oxoisovalerate dehydrogenase E1 component subunit alpha: pdhA (MTES_1661), MTES_3614; 2-oxoisovalerate dehydrogenase E1 component subunit beta: pdhB (MTES_1662), MTES_3613.
Links 2-Methyl-1-hydroxypropyl-ThPP + Enzyme N6-(lipoyl)lysine and Thiamin diphosphate + [Dihydrolipoyllysine-residue (2-methylpropanoyl)transferase] S-(2-methylpropanoyl)dihydrolipoyllysine. 2-Methyl-1-hydroxypropyl-ThPP + Enzyme N6-(lipoyl)lysine <=> [Dihydrolipoyllysine-residue (2-methylpropanoyl)transferase] S-(2-methylpropanoyl)dihydrolipoyllysine + Thiamin diphosphate (R07600, EC 1.2.4.4). Catalysed by 2-oxoisovalerate dehydrogenase E1 component subunit alpha: pdhA, MTES_3614; 2-oxoisovalerate dehydrogenase E1 component subunit beta: pdhB, MTES_3613.
Links Thiamin diphosphate + 4-Methyl-2-oxopentanoate and 3-Methyl-1-hydroxybutyl-ThPP. 4-Methyl-2-oxopentanoate + Thiamin diphosphate <=> 3-Methyl-1-hydroxybutyl-ThPP + CO2 (R07601, EC 1.2.4.4). Catalysed by 2-oxoisovalerate dehydrogenase E1 component subunit alpha: pdhA, MTES_3614; 2-oxoisovalerate dehydrogenase E1 component subunit beta: pdhB, MTES_3613.
Links 3-Methyl-1-hydroxybutyl-ThPP + Enzyme N6-(lipoyl)lysine and Thiamin diphosphate + [Dihydrolipoyllysine-residue (2-methylpropanoyl)transferase] S-(3-methylbutanoyl)dihydrolipoyllysine. 3-Methyl-1-hydroxybutyl-ThPP + Enzyme N6-(lipoyl)lysine <=> [Dihydrolipoyllysine-residue (2-methylpropanoyl)transferase] S-(3-methylbutanoyl)dihydrolipoyllysine + Thiamin diphosphate (R07602, EC 1.2.4.4). Catalysed by 2-oxoisovalerate dehydrogenase E1 component subunit alpha: pdhA, MTES_3614; 2-oxoisovalerate dehydrogenase E1 component subunit beta: pdhB, MTES_3613.
Links Thiamin diphosphate + (S)-3-Methyl-2-oxopentanoic acid and 2-Methyl-1-hydroxybutyl-ThPP. (S)-3-Methyl-2-oxopentanoic acid + Thiamin diphosphate <=> 2-Methyl-1-hydroxybutyl-ThPP + CO2 (R07603, EC 1.2.4.4). Catalysed by 2-oxoisovalerate dehydrogenase E1 component subunit alpha: pdhA, MTES_3614; 2-oxoisovalerate dehydrogenase E1 component subunit beta: pdhB, MTES_3613.
Links 2-Methyl-1-hydroxybutyl-ThPP + Enzyme N6-(lipoyl)lysine and Thiamin diphosphate + [Dihydrolipoyllysine-residue (2-methylpropanoyl)transferase] S-(2-methylbutanoyl)dihydrolipoyllysine. 2-Methyl-1-hydroxybutyl-ThPP + Enzyme N6-(lipoyl)lysine <=> [Dihydrolipoyllysine-residue (2-methylpropanoyl)transferase] S-(2-methylbutanoyl)dihydrolipoyllysine + Thiamin diphosphate (R07604, EC 1.2.4.4). Catalysed by 2-oxoisovalerate dehydrogenase E1 component subunit alpha: pdhA, MTES_3614; 2-oxoisovalerate dehydrogenase E1 component subunit beta: pdhB, MTES_3613.
[Dihydrolipoyllysine-residue succinyltransferase] S-succinyldihydrolipoyllysine => Succinyl-CoA + Enzyme N6-(dihydrolipoyl)lysine. Succinyl-CoA + Enzyme N6-(dihydrolipoyl)lysine <=> CoA + [Dihydrolipoyllysine-residue succinyltransferase] S-succinyldihydrolipoyllysine (R02570, EC 2.3.1.61). Catalysed by multifunctional 2-oxoglutarate metabolism enzyme: kgd.
(R)-Lipoate => Lipoyl-AMP. ATP + (R)-Lipoate <=> Diphosphate + Lipoyl-AMP (R07770, EC 6.3.1.20). Catalysed by lipoate---protein ligase: MTES_2063.
Octanoic acid => [Lipoyl-carrier protein E2]-N6-octanoyl-L-lysine. ATP + Octanoic acid + Lipoyl-carrier protein E2 <=> [Lipoyl-carrier protein E2]-N6-octanoyl-L-lysine + AMP + Diphosphate (R12429, EC 6.3.1.20). Catalysed by lipoate---protein ligase: MTES_2063.
(R)-Lipoate => Lipoylprotein. ATP + (R)-Lipoate + Glycine cleavage system H <=> Lipoylprotein + AMP + Diphosphate (R12433, EC 6.3.1.20). Catalysed by lipoate---protein ligase: MTES_2063.
Dihydrolipoate => Dihydrolipoyl-AMP. ATP + Dihydrolipoate <=> Dihydrolipoyl-AMP + Diphosphate (R12434). Catalysed by lipoate---protein ligase: MTES_2063.
(R)-Lipoate => Enzyme N6-(lipoyl)lysine. ATP + (R)-Lipoate + Lipoyl-carrier protein E2 <=> Enzyme N6-(lipoyl)lysine + AMP + Diphosphate (R12449, EC 6.3.1.20). Catalysed by lipoate---protein ligase: MTES_2063.

This pathway is Lipoic acid metabolism - Microbacterium testaceum.
KEGG pathway mts00785
Class: Metabolism > Metabolism of cofactors and vitamins

Modules complete in this genome
Glycine cleavage system (M00621)
Pyruvate oxidation, pyruvate => acetyl-CoA (M00307)
Lipoic acid biosynthesis, plants and bacteria, octanoyl-ACP => dihydrolipoyl-E2/H (M00881)
